Organism: Phyllostachys edulis
Source: MapMan bin assignment (PLAZA 5.0)

Genes assigned to this bin (6):
PH02Gene08350, PH02Gene08852, PH02Gene14040, PH02Gene19746, PH02Gene34894, PH02Gene43905

MapMan bin: RNA processing > pre-mRNA splicing > U2-type-intron-specific major spliceosome > U1 small nuclear ribonucleoprotein particle (snRNP) > accessory protein activities > pre-mRNA-processing protein (LUC7)
Identifier: 16.2.1.1.5.2
Parent bin: RNA processing > pre-mRNA splicing > U2-type-intron-specific major spliceosome > U1 small nuclear ribonucleoprotein particle (snRNP) > accessory protein activities
